Pathway: Vitamin B6 metabolism - Haloferax larsenii
KEGG pathway hls00750
Organism: Haloferax larsenii (Prokaryotes > Archaea > Methanobacteriota > Haloferax)
Derived from the reference map by orthology, which does not show that the pathway is active here.
Class: Metabolism > Metabolism of cofactors and vitamins

Reactions:
- D-Ribose 5-phosphate + D-Glyceraldehyde 3-phosphate + L-Glutamine => Pyridoxal phosphate. D-Ribose 5-phosphate + D-Glyceraldehyde 3-phosphate + L-Glutamine <=> Pyridoxal phosphate + L-Glutamate + 3 H2O + Orthophosphate (R10089, EC 4.3.3.6). Catalysed by pyridoxal 5'-phosphate synthase pdxS subunit: pdxS (KU306_01565); pyridoxal 5'-phosphate synthase pdxT subunit: pdxT (KU306_06760).
- O-Phospho-4-hydroxy-L-threonine => 4-Hydroxy-L-threonine. O-Phospho-4-hydroxy-L-threonine + H2O <=> 4-Hydroxy-L-threonine + Orthophosphate (R05086, EC 4.2.3.1). Catalysed by threonine synthase: thrC (KU306_04390), KU306_06930, KU306_08650.
- Pyridoxine <=> Pyridoxal. Pyridoxine + NADP+ <=> Pyridoxal + NADPH + H+ (R01708, EC 1.1.1.65). Catalysed by pyridoxine 4-dehydrogenase: KU306_09380.

Modules complete in this genome:
- Pyridoxal phosphate biosynthesis, R5P + glyceraldehyde-3P + glutamine => pyridoxal-P (M00916)
